UDP-alpha-D-xylose biosynthesis in Ulvibacter antarcticus

Class: Nucleotide-sugar biosynthesis. Proteins placed by automatic annotation (unreviewed entries).

Other members. Genes: BXY75_0393 (A0A3L9Z1T9)
